Nicotinate and nicotinamide metabolism - Rhizobium sp. Kim5
KEGG pathway rhk00760
Organism: Rhizobium sp. Kim5 (Prokaryotes > Bacteria > Alphaproteobacteria > Rhizobium)
The steps and any description are KEGG's general ones. This genome's genes are matched to them by orthology.
Class: Metabolism > Metabolism of cofactors and vitamins

NAD biosynthesis, aspartate => quinolinate => NAD (module M00115, complete in this genome):
Step 1: L-Aspartate => Iminoaspartate. L-Aspartate + Oxygen <=> Iminoaspartate + Hydrogen peroxide (R00481, EC 1.4.3.16). Catalysed by L-aspartate oxidase: nadB (Kim5_PB00432).
Step 2: Iminoaspartate => Quinolinate. Quinolinate + 2 H2O + Orthophosphate <=> Iminoaspartate + Glycerone phosphate (R04292, EC 2.5.1.72). Catalysed by quinolinate synthase: nadA (Kim5_PB00433).
Step 3: Quinolinate => Nicotinate D-ribonucleotide. Nicotinate D-ribonucleotide + Diphosphate + CO2 <=> Quinolinate + 5-Phospho-alpha-D-ribose 1-diphosphate (R03348, EC 2.4.2.19). Catalysed by nicotinate-nucleotide pyrophosphorylase (carboxylating): nadC (Kim5_PB00431).
Step 4: Nicotinate D-ribonucleotide <=> Deamino-NAD+. ATP + Nicotinate D-ribonucleotide <=> Diphosphate + Deamino-NAD+ (R03005, EC 2.7.7.18). Catalysed by nicotinate-nucleotide adenylyltransferase: nadD (Kim5_CH04438).
Step 5: Deamino-NAD+ => NAD+. ATP + Deamino-NAD+ + Ammonia <=> AMP + Diphosphate + NAD+ (R00189, EC 6.3.1.5). Catalysed by NAD+ synthase: nadE-1 (Kim5_CH01347), nadE-2 (Kim5_CH02490).

Further reactions:
  Maleic acid <=> Fumarate (R01087, EC 5.2.1.1). Catalysed by maleate isomerase: eutA (Kim5_PC00187).
  Succinate semialdehyde => Succinate. Succinate semialdehyde + NAD+ + H2O <=> Succinate + NADH + H+ (R00713, EC 1.2.1.16). Catalysed by succinate-semialdehyde dehydrogenase / glutarate-semialdehyde dehydrogenase: gabD-1 (Kim5_CH00105), gabD-2 (Kim5_PA00162), Kim5_CH02256, Kim5_PC00333, Kim5_PC00533, Kim5_PD00035.
  Succinate semialdehyde => Succinate. Succinate semialdehyde + NADP+ + H2O <=> Succinate + NADPH + H+ (R00714, EC 1.2.1.16, 1.2.1.79). Catalysed by succinate-semialdehyde dehydrogenase / glutarate-semialdehyde dehydrogenase: gabD-1, gabD-2, Kim5_CH02256, Kim5_PC00333, Kim5_PC00533, Kim5_PD00035.
  Nicotinate D-ribonucleotide <=> Nicotinate. Nicotinate D-ribonucleotide + Diphosphate + ADP + Orthophosphate <=> Nicotinate + 5-Phospho-alpha-D-ribose 1-diphosphate + ATP + H2O + H+ (R01724, EC 6.3.4.21). Catalysed by nicotinate phosphoribosyltransferase: pncB (Kim5_CH00199).
  Nicotinate D-ribonucleotide => Nicotinate D-ribonucleoside. Nicotinate D-ribonucleotide + H2O <=> Nicotinate D-ribonucleoside + Orthophosphate (R03346, EC 3.1.3.5). Catalysed by 5'/3'-nucleotidase: surE-1 (Kim5_CH01963), surE-2 (Kim5_PD00133); 5'-nucleotidase / UDP-sugar diphosphatase: Kim5_CH03897.
  Nicotinate D-ribonucleoside <=> Nicotinate. Nicotinate D-ribonucleoside + Orthophosphate <=> Nicotinate + alpha-D-Ribose 1-phosphate + H+ (R02295, EC 2.4.2.1). Catalysed by purine-nucleoside phosphorylase: deoD (Kim5_CH00212).
  Deamino-NAD+ => Nicotinate D-ribonucleotide. Deamino-NAD+ + H2O <=> AMP + Nicotinate D-ribonucleotide (R03004, EC 3.6.1.22, 3.6.1.9). Catalysed by NAD+ diphosphatase: Kim5_CH00144; nucleoside triphosphate diphosphatase: mazG (Kim5_CH02120).
  Nicotinamide => Nicotinate. Nicotinamide + H2O <=> Nicotinate + Ammonia (R01268, EC 3.5.1.19). Catalysed by nicotinamidase/pyrazinamidase: pncA (Kim5_CH03031).
  NAD+ => Nicotinamide D-ribonucleotide. NAD+ + H2O <=> AMP + Nicotinamide D-ribonucleotide (R00103, EC 3.6.1.22, 3.6.1.9). Catalysed by NAD+ diphosphatase: Kim5_CH00144; nucleoside triphosphate diphosphatase: mazG.
  Nicotinamide D-ribonucleotide <=> NAD+. ATP + Nicotinamide D-ribonucleotide <=> Diphosphate + NAD+ (R00137, EC 2.7.7.18). Catalysed by nicotinate-nucleotide adenylyltransferase: nadD.
  NAD+ => NADP+. ATP + NAD+ <=> ADP + NADP+ (R00104, EC 2.7.1.23). Catalysed by NAD+ kinase: ppnK (Kim5_CH01779).
  NAD+ <=> NADP+. NADPH + NAD+ <=> NADP+ + NADH (R00112, EC 1.6.1.1). Catalysed by NAD(P) transhydrogenase: sthA (Kim5_CH01984).
  NAD+ <=> NADP+. NADPH + NAD+ + H+ <=> NADP+ + NADH + H+ (R13176, EC 7.1.1.1). Catalysed by proton-translocating NAD(P)+ transhydrogenase subunit alpha: pntAB (Kim5_CH03969), pntAA (Kim5_CH03970); proton-translocating NAD(P)+ transhydrogenase subunit beta: pntB (Kim5_CH03968).
  Nicotinamide D-ribonucleotide => Nicotinate D-ribonucleotide. Nicotinamide D-ribonucleotide + H2O <=> Nicotinate D-ribonucleotide + Ammonia (R02322, EC 3.5.1.42). Catalysed by nicotinamide-nucleotide amidase: Kim5_CH02103.
  Nicotinamide D-ribonucleotide => Nicotinamide-beta-riboside. Nicotinamide D-ribonucleotide + H2O <=> Nicotinamide-beta-riboside + Orthophosphate (R02323, EC 3.1.3.5). Catalysed by 5'/3'-nucleotidase: surE-1, surE-2; 5'-nucleotidase / UDP-sugar diphosphatase: Kim5_CH03897.
  Nicotinamide-beta-riboside <=> Nicotinamide. Nicotinamide-beta-riboside + Orthophosphate <=> Nicotinamide + alpha-D-Ribose 1-phosphate (R02294, EC 2.4.2.1). Catalysed by purine-nucleoside phosphorylase: deoD.

Modules complete in this genome:
  NAD biosynthesis, aspartate => quinolinate => NAD (M00115)
